Pathway: One carbon pool by folate - Ephemeroptericola cinctiostellae
KEGG pathway hyf00670
Organism: Ephemeroptericola cinctiostellae (Prokaryotes > Bacteria > Betaproteobacteria > Ephemeroptericola)
Derived from the reference map by orthology, which does not show that the pathway is active here.
Class: Metabolism > Metabolism of cofactors and vitamins

[C1-unit interconversion, prokaryotes (module M00140, partly present)]
1. Tetrahydrofolate <=> 5,10-Methylenetetrahydrofolate. 5,10-Methylenetetrahydrofolate + Glycine + H2O <=> Tetrahydrofolate + L-Serine (R00945, EC 2.1.2.1). Catalysed by glycine hydroxymethyltransferase: glyA (DTO96_100975).
2. 5,10-Methylenetetrahydrofolate <=> 5,10-Methenyltetrahydrofolate. 5,10-Methylenetetrahydrofolate + NADP+ <=> 5,10-Methenyltetrahydrofolate + NADPH (R01220, EC 1.5.1.5). Catalysed by methylenetetrahydrofolate dehydrogenase (NADP+) / methenyltetrahydrofolate cyclohydrolase: folD (DTO96_101460).
3. 5,10-Methenyltetrahydrofolate <=> 10-Formyltetrahydrofolate. 5,10-Methenyltetrahydrofolate + H2O <=> 10-Formyltetrahydrofolate + H+ (R01655, EC 3.5.4.9). Catalysed by methylenetetrahydrofolate dehydrogenase (NADP+) / methenyltetrahydrofolate cyclohydrolase: folD.
4. 10-Formyltetrahydrofolate <=> Tetrahydrofolate. Reaction R00943. No gene is listed for this step.

[Methionine degradation (module M00035, partly present)]
1. L-Methionine => S-Adenosyl-L-methionine. Orthophosphate + Diphosphate + S-Adenosyl-L-methionine <=> ATP + L-Methionine + H2O (R00177, EC 2.5.1.6). Catalysed by S-adenosylmethionine synthetase: metK (DTO96_102002).
2. S-Adenosyl-L-methionine => S-Adenosyl-L-homocysteine. S-Adenosyl-L-methionine + DNA cytosine <=> S-Adenosyl-L-homocysteine + 5-Methylcytosine in DNA (R04858, EC 2.1.1.37). Catalysed by DNA (cytosine-5)-methyltransferase 1: hpaIIM (DTO96_100001).
3. S-Adenosyl-L-homocysteine => L-Homocysteine. S-Adenosyl-L-homocysteine + H2O <=> Adenosine + L-Homocysteine (R00192, EC 3.13.2.1). Catalysed by adenosylhomocysteinase: ahcY (DTO96_101228).
4. L-Serine + L-Homocysteine => L-Cystathionine. Reaction R01290. No gene is listed for this step.

[Further reactions]
L-Cystathionine => L-Cysteine. L-Cystathionine + H2O <=> L-Cysteine + Ammonia + 2-Oxobutanoate (R01001, EC 4.4.1.1). Catalysed by cystathionine gamma-lyase: metC (DTO96_100222).
Betaine aldehyde => Betaine. Betaine aldehyde + NAD+ + H2O <=> Betaine + NADH + 2 H+ (R02565, EC 1.2.1.8). Catalysed by betaine-aldehyde dehydrogenase: aldA (DTO96_100429).
Betaine aldehyde => Betaine. Betaine aldehyde + NADP+ + H2O <=> Betaine + NADPH + 2 H+ (R02566, EC 1.2.1.8). Catalysed by betaine-aldehyde dehydrogenase: aldA.
5-Methyltetrahydrofolate <=> Tetrahydrofolate. 5-Methyltetrahydrofolate + L-Homocysteine <=> Tetrahydrofolate + L-Methionine (R00946, EC 2.1.1.13). Catalysed by 5-methyltetrahydrofolate--homocysteine methyltransferase: metH_1 (DTO96_100574), metH_2 (DTO96_100579).
Tetrahydrofolate <=> 5,10-Methylenetetrahydrofolate. [Protein]-S8-aminomethyldihydrolipoyllysine + Tetrahydrofolate <=> Dihydrolipoylprotein + 5,10-Methylenetetrahydrofolate + Ammonia (R04125, EC 2.1.2.10). Catalysed by glycine cleavage system T protein (aminomethyltransferase): gcvT (DTO96_100924).
5,10-Methylenetetrahydrofolate <=> Dihydrofolate. dUMP + 5,10-Methylenetetrahydrofolate <=> Dihydrofolate + dTMP (R02101, EC 2.1.1.45). Catalysed by thymidylate synthase: thyA (DTO96_101238).
Dihydrofolate <=> Tetrahydrofolate. Tetrahydrofolate + NAD+ <=> Dihydrofolate + NADH + H+ (R00936, EC 1.5.1.3). Catalysed by dihydrofolate reductase: dfrA (DTO96_101236).
Dihydrofolate <=> Tetrahydrofolate. Tetrahydrofolate + NADP+ <=> Dihydrofolate + NADPH + H+ (R00939, EC 1.5.1.3). Catalysed by dihydrofolate reductase: dfrA.
5,10-Methylenetetrahydrofolate => 5-Methyltetrahydrofolate. 5-Methyltetrahydrofolate + NAD+ <=> 5,10-Methylenetetrahydrofolate + NADH + H+ (R07168, EC 1.5.1.54). Catalysed by methylenetetrahydrofolate reductase (NADH): metF (DTO96_101225).
5,10-Methenyltetrahydrofolate => Folinic acid. Folinic acid <=> 5,10-Methenyltetrahydrofolate + H2O (R02300, EC 2.1.2.10). Catalysed by glycine cleavage system T protein (aminomethyltransferase): gcvT.
Folinic acid => 5,10-Methenyltetrahydrofolate. ATP + Folinic acid + H+ <=> ADP + Orthophosphate + 5,10-Methenyltetrahydrofolate (R02301, EC 6.3.3.2). Catalysed by 5-formyltetrahydrofolate cyclo-ligase: DTO96_101703.
5,10-Methenyltetrahydrofolate => Tetrahydrofolate. 5'-Phosphoribosylglycinamide + 5,10-Methenyltetrahydrofolate + H2O <=> 5'-Phosphoribosyl-N-formylglycinamide + Tetrahydrofolate (R04326, EC 2.1.2.2). Catalysed by phosphoribosylglycinamide formyltransferase 1: purN (DTO96_100820).
10-Formyltetrahydrofolate => Tetrahydrofolate. 10-Formyltetrahydrofolate + H2O <=> Formate + Tetrahydrofolate (R00944, EC 3.5.1.10). Catalysed by formyltetrahydrofolate deformylase: purU (DTO96_100100).
10-Formyltetrahydrofolate <=> Tetrahydrofolate. 10-Formyltetrahydrofolate + 5'-Phosphoribosylglycinamide <=> Tetrahydrofolate + 5'-Phosphoribosyl-N-formylglycinamide (R04325, EC 2.1.2.2). Catalysed by phosphoribosylglycinamide formyltransferase 1: purN.
10-Formyltetrahydrofolate <=> Tetrahydrofolate. 10-Formyltetrahydrofolate + 1-(5'-Phosphoribosyl)-5-amino-4-imidazolecarboxamide <=> Tetrahydrofolate + 1-(5'-Phosphoribosyl)-5-formamido-4-imidazolecarboxamide (R04560, EC 2.1.2.3). Catalysed by phosphoribosylaminoimidazolecarboxamide formyltransferase / IMP cyclohydrolase: purH (DTO96_102501).
L-Homocysteine => L-Methionine. S-Methyl-L-methionine + L-Homocysteine <=> 2 L-Methionine (R11063, EC 2.1.1.10). Catalysed by homocysteine S-methyltransferase: mmuM (DTO96_100544).
Folate => Tetrahydrofolate. Tetrahydrofolate + 2 NAD+ <=> Folate + 2 NADH + 2 H+ (R00937, EC 1.5.1.3). Catalysed by dihydrofolate reductase: dfrA.
Folate => Tetrahydrofolate. Tetrahydrofolate + 2 NADP+ <=> Folate + 2 NADPH + 2 H+ (R00940, EC 1.5.1.3). Catalysed by dihydrofolate reductase: dfrA.
Folate <=> Dihydrofolate. Dihydrofolate + NAD+ <=> Folate + NADH + H+ (R02235, EC 1.5.1.3). Catalysed by dihydrofolate reductase: dfrA.
Folate <=> Dihydrofolate. Dihydrofolate + NADP+ <=> Folate + NADPH + H+ (R02236, EC 1.5.1.3). Catalysed by dihydrofolate reductase: dfrA.

[Other genes on the map]
gcvP (DTO96_100922): Glycine dehydrogenase (decarboxylating) [K00281; EC 1.4.4.2]
lpdA (DTO96_100113): Dihydrolipoyl dehydrogenase [K00382; EC 1.8.1.4]
pdhD (DTO96_101558): Dihydrolipoyl dehydrogenase [K00382; EC 1.8.1.4]
lpd (DTO96_101683): Dihydrolipoyl dehydrogenase [K00382; EC 1.8.1.4]
gcvH (DTO96_100923): Glycine cleavage system H protein [K02437]

[Modules complete in this genome]
Tetrahydrofolate biosynthesis, GTP => THF (M00126)
Glycine cleavage system (M00621)
